Fatty acid degradation - Ectothiorhodospira sp. BSL-9
KEGG pathway ebs00071
Organism: Ectothiorhodospira sp. BSL-9 (Prokaryotes > Bacteria > other Gammaproteobacteria > Ectothiorhodospira)
The steps and any description are KEGG's general ones. This genome's genes are matched to them by orthology.
Only part of this genome's gene assignments is listed here.
Class: Metabolism > Lipid metabolism

[Reactions]
  3-Oxohexanoyl-CoA <=> Butanoyl-CoA + Acetyl-CoA. Acetyl-CoA + Butanoyl-CoA <=> CoA + 3-Oxohexanoyl-CoA (R01177, EC 2.3.1.9). Catalysed by acetyl-CoA C-acetyltransferase: ECTOBSL9_1891.
  Acetoacetyl-CoA <=> Acetyl-CoA. 2 Acetyl-CoA <=> CoA + Acetoacetyl-CoA (R00238, EC 2.3.1.9). Catalysed by acetyl-CoA C-acetyltransferase: ECTOBSL9_1891.
  Hexadecanoic acid <=> Palmitoyl-CoA. ATP + Hexadecanoic acid + CoA <=> AMP + Palmitoyl-CoA + Diphosphate (R01280, EC 6.2.1.3). Catalysed by long-chain-fatty-acid---CoA ligase: ECTOBSL9_0872, ECTOBSL9_3116, ECTOBSL9_3135.
  Oxidized rubredoxin => Reduced rubredoxin. 2 Reduced rubredoxin + NAD+ + H+ <=> 2 Oxidized rubredoxin + NADH (R02000, EC 1.18.1.1). Catalysed by rubredoxin---NAD+ reductase: ECTOBSL9_1078.

[Modules complete in this genome]
  beta-Oxidation, acyl-CoA synthesis (M00086)
